# Ubiquinone and other terpenoid-quinone biosynthesis - Puccinia graminis
KEGG pathway pgr00130
Organism: Puccinia graminis (Eukaryotes > Fungi > Basidiomycetes > Pucciniomycetes)
The steps and any description are KEGG's general ones. This genome's genes are matched to them by orthology.
Class: Metabolism > Metabolism of cofactors and vitamins

[Ubiquinone biosynthesis, eukaryotes, 4-hydroxybenzoate + polyprenyl-PP => ubiquinone (module M00128, partly present)]
1. 4-Hydroxybenzoate + all-trans-Polyprenyl diphosphate => 4-Hydroxy-3-polyprenylbenzoate. all-trans-Polyprenyl diphosphate + 4-Hydroxybenzoate <=> 4-Hydroxy-3-polyprenylbenzoate + Diphosphate (R05000, EC 2.5.1.39). Catalysed by 4-hydroxybenzoate polyprenyltransferase: PGTG_08703, PGTG_16390.
2. 4-Hydroxy-3-polyprenylbenzoate => 3,4-Dihydroxy-5-polyprenylbenzoate. Reaction R08770. No gene is listed for this step.
3. 3,4-Dihydroxy-5-polyprenylbenzoate => 3-Methoxy-4-hydroxy-5-polyprenylbenzoate. 3,4-Dihydroxy-5-polyprenylbenzoate + S-Adenosyl-L-methionine <=> 3-Methoxy-4-hydroxy-5-polyprenylbenzoate + S-Adenosyl-L-homocysteine (R08771, EC 2.1.1.114). Catalysed by polyprenyldihydroxybenzoate methyltransferase / 3-demethylubiquinol 3-O-methyltransferase: PGTG_12261.
4. 3-Methoxy-4-hydroxy-5-polyprenylbenzoate => 2-Polyprenyl-6-methoxyphenol. 3-Methoxy-4-hydroxy-5-polyprenylbenzoate <=> 2-Polyprenyl-6-methoxyphenol + CO2 (R08772, EC 4.1.1.130). Catalysed by 4-hydroxy-3-methoxy-5-polyprenylbenzoate decarboxylase: PGTG_07236.
5. 2-Polyprenyl-6-methoxyphenol => 2-Methoxy-6-all-trans-polyprenyl-1,4-benzoquinol. Reaction R13426. No gene is listed for this step.
6. 2-Methoxy-6-all-trans-polyprenyl-1,4-benzoquinol => 5-Methoxy-2-methyl-3-(all-trans-polyprenyl)benzene-1,4-diol. S-Adenosyl-L-methionine + 2-Methoxy-6-all-trans-polyprenyl-1,4-benzoquinol <=> S-Adenosyl-L-homocysteine + 5-Methoxy-2-methyl-3-(all-trans-polyprenyl)benzene-1,4-diol (R09737, EC 2.1.1.201). Catalysed by 2-methoxy-6-polyprenyl-1,4-benzoquinol methylase: PGTG_08186.
7. 5-Methoxy-2-methyl-3-(all-trans-polyprenyl)benzene-1,4-diol <=> 2-Polyprenyl-3-methyl-6-methoxy-1,4-benzoquinone. Reaction R13456. No gene is listed for this step.
8. 2-Polyprenyl-3-methyl-6-methoxy-1,4-benzoquinone => 2-Polyprenyl-3-methyl-5-hydroxy-6-methoxy-1,4-benzoquinone. Reaction R13408. No gene is listed for this step.
9. 2-Polyprenyl-3-methyl-5-hydroxy-6-methoxy-1,4-benzoquinone <=> Ubiquinone. 2-Polyprenyl-3-methyl-5-hydroxy-6-methoxy-1,4-benzoquinone + S-Adenosyl-L-methionine <=> Ubiquinone + S-Adenosyl-L-homocysteine (R08781, EC 2.1.1.64). Catalysed by polyprenyldihydroxybenzoate methyltransferase / 3-demethylubiquinol 3-O-methyltransferase: PGTG_12261.

[Further reactions]
* Phylloquinone => Phylloquinol. Phylloquinone + NADH + H+ <=> Phylloquinol + NAD+ (R03816, EC 1.6.5.2). Catalysed by NAD(P)H dehydrogenase (quinone): PGTG_18059.
* Menaquinone => Menaquinol. Menaquinone + H+ + NADH <=> Menaquinol + NAD+ (R02964, EC 1.6.5.2). Catalysed by NAD(P)H dehydrogenase (quinone): PGTG_18059.
* 2-Hexaprenyl-3-methyl-5-hydroxy-6-methoxy-1,4-benzoquinone => Ubiquinone. 2-Hexaprenyl-3-methyl-5-hydroxy-6-methoxy-1,4-benzoquinone + S-Adenosyl-L-methionine <=> Ubiquinone-6 + S-Adenosyl-L-homocysteine (R02175, EC 2.1.1.64). Catalysed by polyprenyldihydroxybenzoate methyltransferase / 3-demethylubiquinol 3-O-methyltransferase: PGTG_12261.
* S-Adenosyl-L-methionine + 3-Demethylubiquinone-9 <=> S-Adenosyl-L-homocysteine + Ubiquinone-9 (R07235, EC 2.1.1.64). Catalysed by polyprenyldihydroxybenzoate methyltransferase / 3-demethylubiquinol 3-O-methyltransferase: PGTG_12261.
* 2-Polyprenyl-6-methoxy-1,4-benzoquinone + S-Adenosyl-L-methionine <=> 2-Polyprenyl-3-methyl-6-methoxy-1,4-benzoquinone + S-Adenosyl-L-homocysteine (R08774). Catalysed by 2-methoxy-6-polyprenyl-1,4-benzoquinol methylase: PGTG_08186.
